XMP biosynthesis via de novo pathway in Paraburkholderia silviterrae

Class: Purine metabolism. Proteins placed by automatic annotation (unreviewed entries).

Sub-pathway: XMP from IMP
Step 1 of 1: IMP dehydrogenase (EC 1.1.1.205). Genes: guaB (EYW47_12430, A0A4R5MA29)
  IMP + NAD(+) + H2O = XMP + NADH + H(+) [RHEA:11708]
